Organism: Mycobacterium florentinum. Proteins placed by automatic annotation (unreviewed entries).

Sub-pathway: (R)-pantoate from 3-methyl-2-oxobutanoate
Step 1 of 2: 3-methyl-2-oxobutanoate hydroxymethyltransferase (EC 2.1.2.11). Genes: panB (AWC05_12950, A0A1X1UH28)
  (6R)-5,10-methylene-5,6,7,8-tetrahydrofolate + 3-methyl-2-oxobutanoate + H2O = 2-dehydropantoate + (6S)-5,6,7,8-tetrahydrofolate [RHEA:11824]
Step 2 of 2: 2-dehydropantoate 2-reductase (EC 1.1.1.169). Genes: AWC05_08205 (A0A1X1TW12)
  (R)-pantoate + NADP(+) = 2-dehydropantoate + NADPH + H(+) [RHEA:16233]

Sub-pathway: beta-alanine from L-aspartate
Step 1 of 1: aspartate 1-decarboxylase (EC 4.1.1.11). Genes: panD (AWC05_26230, A0A1X1U466)
  L-aspartate + H(+) = beta-alanine + CO2 [RHEA:19497]

Sub-pathway: (R)-pantothenate from (R)-pantoate and beta-alanine
Step 1 of 1: pantoate--beta-alanine ligase (AMP-forming) (EC 6.3.2.1). Genes: panC (AWC05_26225, A0A1X1U2S2)
  (R)-pantoate + beta-alanine + ATP = (R)-pantothenate + AMP + diphosphate + H(+) [RHEA:10912]

Pathway: (R)-pantothenate biosynthesis (cofactor biosynthesis) in Mycobacterium florentinum.
